Vesicle trafficking > ER export trafficking > protein cargo receptor activities
Zoysia japonica ssp. nagirizaki, MapMan bin assignment (PLAZA 5.0)

Identifier: 22.1.2
Parent bin: Vesicle trafficking > ER export trafficking
Child terms with annotated genes: Vesicle trafficking > ER export trafficking > protein cargo receptor activities > P24 GPI-anchor protein cargo receptor complex (12); Vesicle trafficking > ER export trafficking > protein cargo receptor activities > membrane protein cargo receptor (CNIH) (1)

Vesicle trafficking > ER export trafficking > protein cargo receptor activities > P24 GPI-anchor protein cargo receptor complex (12):
- Zjn_sc00002.1.g00240.1.sm.mk
- Zjn_sc00008.1.g08480.1.sm.mkhc
- Zjn_sc00078.1.g01580.1.am.mkhc
- Zjn_sc00006.1.g03310.1.am.mk
- Zjn_sc00014.1.g03860.1.sm.mkhc
- Zjn_sc00015.1.g06570.1.sm.mkhc
- Zjn_sc00044.1.g02760.1.sm.mkhc
- Zjn_sc00007.1.g03610.1.sm.mk
- Zjn_sc00049.1.g03500.1.sm.mk
- Zjn_sc00004.1.g00530.1.sm.mkhc
- Zjn_sc00001.1.g02890.1.sm.mkhc
- Zjn_sc00013.1.g04070.1.sm.mkhc

Vesicle trafficking > ER export trafficking > protein cargo receptor activities > membrane protein cargo receptor (CNIH) (1):
- Zjn_sc00200.1.g00240.1.am.mkhc
